Gut microbiome atlas model msp_0148c: Galactose metabolism
Organism: Veillonella infantium (metagenomic species pangenome msp_0148c)
19 reactions.
The model file names no subsystems; reactions are grouped by the subsystem or pathway that their identifiers have in BiGG, VMH, KEGG or MetaCyc, so a group may be only a fragment of its pathway.

- UDP-glucose <-> UDP-galactose in the cytosol. UDPglucose 4-epimerase (EC 5.1.3.2), no gene assigned.
- UDP-galactose <-> UDP-D-galacto-1,4-furanose in the cytosol. UDP-D-galactopyranose furanomutase (EC 5.4.99.9), no gene assigned.
- UDP-glucose + D-Galactose 1-phosphate <-> UDP-galactose + Glucose-1-phosphate in the cytosol. UDPglucose:alpha-D-galactose-1-phosphate uridylyltransferase (EC 2.7.7.12), no gene assigned.
- H2O + Galactosylglycerol -> Glycerol + Galactose in the cytosol. Galactosylglycerol galactohydrolase (EC 3.2.1.22), no gene assigned.
- ATP + Galactose -> ADP + D-Galactose 1-phosphate in the cytosol. ATP:D-galactose 1-phosphotransferase (EC 2.7.1.6), no gene assigned.
- H2O + Galactinol -> Galactose + L-Inositol in the cytosol. 1-alpha-D-Galactosyl-myo-inositol galactohydrolase (EC 3.2.1.22), no gene assigned.
- H2O + Epimelibiose -> Galactose + D-Mannose in the cytosol. Epimelibiose galactohydrolase (EC 3.2.1.22), no gene assigned.
- H2O + Melibiitol -> Galactose + Sorbitol in the cytosol. Melibiitol galactohydrolase (EC 3.2.1.22), no gene assigned.
- D-Galactonate -> H2O + 2-Dehydro-3-deoxy-D-galactonate in the cytosol. D-Galactonate hydro-lyase (EC 4.2.1.6), no gene assigned.
- ATP + D-Tagatose 6-phosphate -> ADP + D-Tagatose 1,6-biphosphate in the cytosol. ATP:D-tagatose-6-phosphate 1-phosphotransferase (EC 2.7.1.11, 2.7.1.144, 2.7.1.145, 2.7.1.56), no gene assigned.
- ITP + D-Tagatose 6-phosphate <-> IDP + D-Tagatose 1,6-biphosphate in the cytosol. ITP:D-Tagatose 6-phosphate 1-phosphotransferase (EC 2.7.1.11), no gene assigned.
- CTP + D-Tagatose 6-phosphate -> CDP + D-Tagatose 1,6-biphosphate in the cytosol. CTP:D-Tagatose 6-phosphate 1-phosphotransferase (EC 2.7.1.11), no gene assigned.
- UTP + D-Tagatose 6-phosphate -> UDP + D-Tagatose 1,6-biphosphate in the cytosol. UTP:D-Tagatose 6-phosphate 1-phosphotransferase (EC 2.7.1.11), no gene assigned.
- H2O + Stachyose -> Galactose + Melitose in the cytosol. a-galactosidase (stachyose) (EC 3.2.1.22), no gene assigned.
- H2O + Melitose -> Sucrose + Galactose in the cytosol. Raffinose galactohydrolase (EC 3.2.1.22), no gene assigned.
- H2O + Sucrose -> D-Glucose + D-Fructose in the cytosol. alpha-D-Glucoside glucohydrolase (EC 3.2.1.20, 3.2.1.26, 3.2.1.48), no gene assigned.
- H2O + Manninotriose -> Galactose + Melibiose in the cytosol. rxn03838 (EC 3.2.1.22), no gene assigned.
- H2O + Melibiose -> D-Glucose + Galactose in the cytosol. alpha-D-Glucoside glucohydrolase (EC 3.2.1.20, 3.2.1.22), no gene assigned.
- H+ + Dulcose + Protein N-pros-phosphohistidine -> Galactitol 1-phosphate + Protein histidine in the cytosol. Protein-N(pai)-phosphohistidine:sugar N(pai)-phosphotransferase (EC 2.7.1.69), no gene assigned.